Valine, leucine and isoleucine degradation in unclassified Sutterella (metagenomic species pangenome msp_0466)
Subsystem of Gut microbiome atlas model msp_0466, a genome-scale metabolic model of unclassified Sutterella (metagenomic species pangenome msp_0466). It holds 7 reactions.
The model file names no subsystems; reactions are grouped by the subsystem or pathway that their identifiers have in BiGG, VMH, KEGG or MetaCyc, so a group may be only a fragment of its pathway.

reaction | equation | compartment | EC | gene rule | PMID
L-Leucine:2-oxoglutarate aminotransferase | 2-Oxoglutarate + L-Leucine <=> L-Glutamate + 4MOP | cytosol | 2.6.1.42, 2.6.1.6, 2.6.1.67 | - | -
L-Valine:2-oxoglutarate aminotransferase | 2-Oxoglutarate + L-Valine <=> L-Glutamate + 3-Methyl-2-oxobutanoate | cytosol | 2.6.1.42, 2.6.1.6 | - | -
L-Isoleucine:2-oxoglutarate aminotransferase | 2-Oxoglutarate + L-Isoleucine <=> L-Glutamate + 3MOP | cytosol | 2.6.1.42 | - | -
(S)-Methylmalonate semialdehyde:NAD+ oxidoreductase | H2O + NAD + 3-Oxo-2-methylpropanoate => NADH + 2 H+ + Methylmalonate | cytosol | 1.2.1.3 | - | -
3-Hydroxyisopentyl-CoA hydro-lyase | 3-Hydroxyisovaleryl-CoA => H2O + Dimethylacryloyl-CoA | cytosol | 4.2.1.17 | - | -
(2S,3S)-3-Hydroxy-2-methylbutanoyl-CoA hydro-liase | 2-methyl-3-hydroxy-butyryl-CoA <=> H2O + Tiglyl-CoA | cytosol | 4.2.1.17 | - | -
(S)-3-Hydroxyisobutyryl-CoA hydro-lyase | H2O + Methacrylyl-CoA <=> (S)-3-Hydroxyisobutyryl-CoA | cytosol | 4.2.1.17 | - | -